Vesicle trafficking > post-Golgi trafficking > vesicle tethering > TRAPP-III-complex-specific components > component TRAPPC11
Pisum sativum, MapMan bin assignment (PLAZA 5.0)

Identifier: 22.3.4.7.2
Parent bin: Vesicle trafficking > post-Golgi trafficking > vesicle tethering > TRAPP-III-complex-specific components

Genes assigned to this bin (1):
- Psat4g106360
